EMBL GEMs Jeotgalicoccus saudimassiliensis 13MG44 air: Nucleotides and nucleic acids
Organism: Jeotgalicoccus saudimassiliensis 13MG44 air
10 reactions and 3 genes.
The model file names no subsystems; reactions are grouped by the subsystem or pathway that their identifiers have in BiGG, VMH, KEGG or MetaCyc, so a group may be only a fragment of its pathway.

reaction | equation | compartment | EC | gene rule | PMID
3  nucleotidase  3  AMP | H2O + 3'-AMP → Adenosine + Phosphate | cytosol | 3.1.3.6 | WP_081962400.1 | -
3  nucleotidase  3  UMP | H2O + 3'-UMP → Phosphate + Uridine | cytosol | 3.1.3.6 | WP_081962400.1 | -
3  nucleotidase  3  cMP | H2O + 3'-cmp → Cytidine + Phosphate | cytosol | 3.1.3.6 | WP_081962400.1 | -
3  nucleotidase  guanosine 3  phosphate | H2O + 3'-GMP → Guanosine + Phosphate | cytosol | 3.1.3.6 | WP_081962400.1 | -
Deoxycytidine kinase | ATP + Deoxycytidine → ADP + DCMP + H+ | cytosol | 2.7.1.145, 2.7.1.213, 2.7.1.74 | WP_035809448.1 | -
NAD kinase  GTP | GTP + NAD+ → GDP + H+ + NADP+ | cytosol | 2.7.1.23 | WP_035809221.1 | -
NAD kinase  dATP | DATP + NAD+ → DADP + H+ + NADP+ | cytosol | 2.7.1.23 | WP_035809221.1 | -
NAD kinase  dGTP | DGTP + NAD+ → DGDP + H+ + NADP+ | cytosol | 2.7.1.23 | WP_035809221.1 | -
NAD kinase  dCTP | DCTP + NAD+ → DCDP + H+ + NADP+ | cytosol | 2.7.1.23 | WP_035809221.1 | -
NAD kinase  dTTP | DTTP + NAD+ → DTDP + H+ + NADP+ | cytosol | 2.7.1.23 | WP_035809221.1 | -

Genes: WP_081962400.1, WP_035809448.1, WP_035809221.1